One subsystem of 1852364.3 (emmamglass/ProbioticsAndWomensHealth), a genome-scale metabolic model of Enterococcus timonensis: 6 reactions and 7 genes.
The model file names no subsystems; reactions are grouped by the subsystem or pathway that their identifiers have in BiGG, VMH, KEGG or MetaCyc, so a group may be only a fragment of its pathway.
Gene identifiers with a prefix, such as egv:EGCR1_06785, appear to be sequence matches in KEGG and can belong to other species.

- D-arabino-6-Phospho-hex-3-ulose <-> D-fructose-6-phosphate in the cytosol. D-Arabino-Hex-3-Ulose-6-Phosphate Isomerase (EC 5.3.1.27), encoded by egv:EGCR1_06785.
- D-fructose-1,6-bisphosphate + H2O <-> Phosphate + D-fructose-6-phosphate in the cytosol. Fructose-1,6-Bisphosphatase, Putative / D-Fructose-1,6-Bisphosphate 1-Phosphohydrolase, Putative / Fbpase, Putative (EC 3.1.3.11), encoded by too:C7K38_04340.
- ATP + D-fructose-6-phosphate <-> ADP + H+ + D-fructose-1,6-bisphosphate in the cytosol. Phosphofructokinase (EC 2.7.1.11), encoded by efa:EF1045.
- Glycerone-phosphate + Glyceraldehyde3-phosphate <-> D-fructose-1,6-bisphosphate in the cytosol. Fructose-Bisphosphate Aldolase, Putative (EC 4.1.2.13), encoded by ess:ATZ33_02420.
- H4MPT + L-Serine <-> 5,10-Methylenetetrahydromethanopterin + H2O + Glycine in the cytosol. 5,10-methylenetetrahydromethanopterin:glycine hydroxymethyltransferase (EC 2.1.2.-, 2.1.2.1), encoded by fnc:HMPREF0946_01282 or efc:EFAU004_02299.
- 7,8-didemethyl-8-hydroxy-5-deazariboflavin + lactyl-(2)-diphospho-(5')-guanosine -> 10-[(2S,3S,4R)-5-{[(1S)-1-carboxylatoethyl phosphonato]oxy}-2,3,4-trihydroxypentyl]-8-hydroxy- 2,4-dioxo-2H,3H,4H,10H-pyrimido[4,5-b]quinolin-3-ide + H+ + GMP in the cytosol. (2S)-Lactyl-2-Diphospho-5'-Guanosine:7,8-Didemethyl-8-Hydroxy-5-Deazariboflavin Lactylphosphotransferase (EC 2.7.8.28), encoded by gah:GAH_01892.

Subsystem: Methane metabolism